L-histidine degradation into L-glutamate in Takifugu flavidus

Class: Amino-acid degradation. Proteins placed by automatic annotation (unreviewed entries).

Sub-pathway: N-formimidoyl-L-glutamate from L-histidine
Step 1 of 3: histidine ammonia-lyase (EC 4.3.1.3). Genes: D4764_13G0005500 (A0A5C6PAZ5)
  L-histidine = trans-urocanate + NH4(+) [RHEA:21232]
Step 2 of 3: urocanate hydratase (EC 4.2.1.49). Genes: D4764_04G0008080 (A0A5C6N7B1)
  4-imidazolone-5-propanoate = trans-urocanate + H2O [RHEA:13101]

Not placed at a step:
Other members. Genes: D4764_03G0008660 (A0A5C6NAK2)
